Receptor: CNTN2
Organism: Bos taurus

Ligands in cell-cell communication lists:
CNTN2: listed by ConnectomeDB2025; inferred from the human pair; PMID 12139915
NCAM1 (Neural cell adhesion molecule 1): listed by ConnectomeDB2025; inferred from the human pair; PMID 12139915, 8663515
NCAN: listed by ConnectomeDB2025; inferred from the human pair; PMID 8663515
NRCAM: listed by ConnectomeDB2025; inferred from the human pair; PMID 1720120
PTPRZ1: listed by ConnectomeDB2025; inferred from the human pair; PMID 8663515
SEMA3A: listed by ConnectomeDB2025; inferred from the human pair; PMID 26633812
TNC: listed by ConnectomeDB2025; inferred from the human pair; PMID 8663515